C2a,C3b,C4b,C5b convertase

Organism: Rattus norvegicus

Reactions it takes part in:
Complement C5b + C2a,C3b,C4b Convertase => C2a,C3b,C4b,C5b convertase
C2a,C3b,C4b,C5b convertase + Complement component C6 => [C2a,C3b,C4b,C5b convertase:Complement component C6]
[C2a,C3b,C4b,C5b convertase:Complement component C6] + Complement component C7 => C5,C6,C7 convertase + C2a,C3b,C4b Convertase

Subunits:
Tryptase beta-2 (Tpsb2, UniProt P97593), EC 3.4.21.59. Tryptase is the major neutral protease present in mast cells and is secreted upon the coupled activation-degranulation response of this cell type. Plays a role in innate immunity.
Complement C3 (C3, UniProt Q9QV58). C3 plays a central role in the activation of the complement system. Its processing by C3 convertase is the central reaction in both classical and alternative complement pathways. After activation C3b can bind covalently, via its reactive thioester, to cell surface carbohydrates or immune aggregates.
Complement C4 (C4, UniProt Q8R403). Non-enzymatic component of C3 and C5 convertases and thus essential for the propagation of the classical complement pathway. Covalently binds to immunoglobulins and immune complexes and enhances the solubilization of immune aggregates and the clearance of IC through CR1 on erythrocytes (By similarity).